L-leucine biosynthesis in Candidatus Pseudothioglobus singularis PS1

Class: Amino-acid biosynthesis. Proteins placed by automatic annotation (unreviewed entries).

Sub-pathway: L-leucine from 3-methyl-2-oxobutanoate
Step 1 of 4: 2-isopropylmalate synthase (EC 2.3.3.13). Genes: leuA (W908_03580, A0A0M4L3W0)
  3-methyl-2-oxobutanoate + acetyl-CoA + H2O = (2S)-2-isopropylmalate + CoA + H(+) [RHEA:21524]
Step 2 of 4: 3-isopropylmalate dehydratase (EC 4.2.1.33). Genes: leuD (W908_02805, A0A0M3T1U7), leuC (W908_02810, A0A0M4L4X6)
  (2R,3S)-3-isopropylmalate = (2S)-2-isopropylmalate [RHEA:32287]
Step 3 of 4: 3-isopropylmalate dehydrogenase (EC 1.1.1.85). Genes: leuB (W908_00695, A0A0M4L317)
  (2R,3S)-3-isopropylmalate + NAD(+) = 4-methyl-2-oxopentanoate + CO2 + NADH [RHEA:32271]
Step 4 of 4: branched-chain-amino-acid transaminase (EC 2.6.1.42). Genes: ilvE (W908_05005, A0A0M4L5I9)
  L-leucine + 2-oxoglutarate = 4-methyl-2-oxopentanoate + L-glutamate [RHEA:18321]
  L-valine + 2-oxoglutarate = 3-methyl-2-oxobutanoate + L-glutamate [RHEA:24813]
  L-isoleucine + 2-oxoglutarate = (S)-3-methyl-2-oxopentanoate + L-glutamate [RHEA:24801]
